Pathway: Folate biosynthesis - Stutzerimonas degradans
KEGG pathway sdeg00790
Organism: Stutzerimonas degradans (Prokaryotes > Bacteria > other Gammaproteobacteria > Stutzerimonas)
The steps and any description are KEGG's general ones. This genome's genes are matched to them by orthology.
Class: Metabolism > Metabolism of cofactors and vitamins

## Tetrahydrofolate biosynthesis, GTP => THF (module M00126, complete in this genome)
Step 1: GTP => Formamidopyrimidine nucleoside triphosphate. GTP + H2O <=> Formamidopyrimidine nucleoside triphosphate (R00428, EC 3.5.4.16). Catalysed by GTP cyclohydrolase IA: folE (GOM96_00760), folE (GOM96_00950).
Step 2: Formamidopyrimidine nucleoside triphosphate => 2,5-Diaminopyrimidine nucleoside triphosphate. Formamidopyrimidine nucleoside triphosphate + H2O <=> 2,5-Diaminopyrimidine nucleoside triphosphate + Formate (R05046, EC 3.5.4.16). Catalysed by GTP cyclohydrolase IA: folE.
Step 3: 2,5-Diaminopyrimidine nucleoside triphosphate <=> 2,5-Diamino-6-(5'-triphosphoryl-3',4'-trihydroxy-2'-oxopentyl)-amino-4-oxopyrimidine (R05048, EC 3.5.4.16). Catalysed by GTP cyclohydrolase IA: folE.
Step 4: 2,5-Diamino-6-(5'-triphosphoryl-3',4'-trihydroxy-2'-oxopentyl)-amino-4-oxopyrimidine => 7,8-Dihydroneopterin 3'-triphosphate. 7,8-Dihydroneopterin 3'-triphosphate + H2O <=> 2,5-Diamino-6-(5'-triphosphoryl-3',4'-trihydroxy-2'-oxopentyl)-amino-4-oxopyrimidine (R04639, EC 3.5.4.16). Catalysed by GTP cyclohydrolase IA: folE.
Step 5: 7,8-Dihydroneopterin 3'-triphosphate => Dihydroneopterin phosphate. Reaction R04638. No gene is listed for this step.
Step 6: Dihydroneopterin phosphate => 7,8-Dihydroneopterin. Reaction R04621. No gene is listed for this step.
Alternative to steps 5-6: 7,8-Dihydroneopterin 3'-triphosphate => 7,8-Dihydroneopterin. 7,8-Dihydroneopterin 3'-triphosphate + 3 H2O <=> 7,8-Dihydroneopterin + 3 Orthophosphate (R04620, EC 3.1.3.1). Catalysed by alkaline phosphatase D: GOM96_07830.
Step 7: 7,8-Dihydroneopterin => 6-(Hydroxymethyl)-7,8-dihydropterin. 7,8-Dihydroneopterin <=> Glycolaldehyde + 6-(Hydroxymethyl)-7,8-dihydropterin (R03504, EC 4.1.2.25). Catalysed by 7,8-dihydroneopterin aldolase/epimerase/oxygenase: folB (GOM96_12825).
Step 8: 6-(Hydroxymethyl)-7,8-dihydropterin => 6-Hydroxymethyl-7,8-dihydropterin diphosphate. ATP + 6-(Hydroxymethyl)-7,8-dihydropterin <=> AMP + 6-Hydroxymethyl-7,8-dihydropterin diphosphate (R03503, EC 2.7.6.3). Catalysed by 2-amino-4-hydroxy-6-hydroxymethyldihydropteridine diphosphokinase: folK (GOM96_12830), folK (GOM96_06960).
Step 9: From the product of step 7: 6-(Hydroxymethyl)-7,8-dihydropterin => Dihydropteroate. 6-(Hydroxymethyl)-7,8-dihydropterin + 4-Aminobenzoate <=> Dihydropteroate + H2O (R03066, EC 2.5.1.15). Catalysed by dihydropteroate synthase: folP (GOM96_07070).
Step 10: From the product of step 8: 6-Hydroxymethyl-7,8-dihydropterin diphosphate => Dihydropteroate. 6-Hydroxymethyl-7,8-dihydropterin diphosphate + 4-Aminobenzoate <=> Diphosphate + Dihydropteroate (R03067, EC 2.5.1.15). Catalysed by dihydropteroate synthase: folP.
Step 11: Dihydropteroate => Dihydrofolate. ATP + Dihydropteroate + L-Glutamate <=> ADP + Orthophosphate + Dihydrofolate (R02237, EC 6.3.2.12, 6.3.2.17). Catalysed by dihydrofolate synthase / folylpolyglutamate synthase: folC (GOM96_00355).
Step 12: Dihydrofolate <=> Tetrahydrofolate. Tetrahydrofolate + NAD+ <=> Dihydrofolate + NADH + H+ (R00936, EC 1.5.1.3). Catalysed by dihydrofolate reductase: GOM96_09220; dihydromonapterin reductase / dihydrofolate reductase: folM (GOM96_15020). Alternatively: Tetrahydrofolate + NADP+ <=> Dihydrofolate + NADPH + H+ (R00939, EC 1.5.1.3). Catalysed by dihydrofolate reductase: GOM96_09220; dihydromonapterin reductase / dihydrofolate reductase: folM.

## PreQ1 biosynthesis, GTP => 7-Aminomethyl-7-deazaguanine (module M00988, complete in this genome)
Step 1: GTP => Formamidopyrimidine nucleoside triphosphate. Reaction R00428 (folE), as in step 1 of module M00126.
Step 2: Formamidopyrimidine nucleoside triphosphate => 2,5-Diaminopyrimidine nucleoside triphosphate. Reaction R05046 (folE), as in step 2 of module M00126.
Step 3: 2,5-Diaminopyrimidine nucleoside triphosphate => 2,5-Diamino-6-(5'-triphosphoryl-3',4'-trihydroxy-2'-oxopentyl)-amino-4-oxopyrimidine. Reaction R05048 (folE), as in step 3 of module M00126.
Step 4: 2,5-Diamino-6-(5'-triphosphoryl-3',4'-trihydroxy-2'-oxopentyl)-amino-4-oxopyrimidine => 7,8-Dihydroneopterin 3'-triphosphate. Reaction R04639 (folE), as in step 4 of module M00126.
Step 5: 7,8-Dihydroneopterin 3'-triphosphate => 6-Carboxy-5,6,7,8-tetrahydropterin. 7,8-Dihydroneopterin 3'-triphosphate + H2O <=> 6-Carboxy-5,6,7,8-tetrahydropterin + Acetaldehyde + Triphosphate (R09959, EC 4.1.2.50). Catalysed by 6-pyruvoyltetrahydropterin/6-carboxytetrahydropterin synthase: queD (GOM96_17965).
Step 6: 6-Carboxy-5,6,7,8-tetrahydropterin => 7-Carboxy-7-carbaguanine. 6-Carboxy-5,6,7,8-tetrahydropterin <=> 7-Carboxy-7-carbaguanine + Ammonia (R10002, EC 4.3.99.3). Catalysed by 7-carboxy-7-deazaguanine synthase: queE (GOM96_06000).
Step 7: 7-Carboxy-7-carbaguanine => 7-Cyano-7-carbaguanine. 2 ATP + Ammonia + 7-Carboxy-7-carbaguanine <=> 2 AMP + 2 Diphosphate + 7-Cyano-7-carbaguanine (R09978, EC 6.3.4.20). Catalysed by 7-cyano-7-deazaguanine synthase: queC (GOM96_05995).
Step 8: 7-Cyano-7-carbaguanine => 7-Aminomethyl-7-carbaguanine. 7-Aminomethyl-7-carbaguanine + 2 NADP+ <=> 7-Cyano-7-carbaguanine + 2 NADPH + 2 H+ (R07605, EC 1.7.1.13). Catalysed by 7-cyano-7-deazaguanine reductase: queF (GOM96_16595).

## Molybdenum cofactor biosynthesis, GTP => molybdenum cofactor (module M00880, complete in this genome)
Step 1: GTP => (8S)-3',8-Cyclo-7,8-dihydroguanosine 5'-triphosphate. GTP + S-Adenosyl-L-methionine + Reduced acceptor <=> (8S)-3',8-Cyclo-7,8-dihydroguanosine 5'-triphosphate + 5'-Deoxyadenosine + L-Methionine + Acceptor (R09394, EC 4.1.99.22). Catalysed by GTP 3',8-cyclase: moaA (GOM96_07445), moaA (GOM96_02515).
Step 2: (8S)-3',8-Cyclo-7,8-dihydroguanosine 5'-triphosphate => Precursor Z. (8S)-3',8-Cyclo-7,8-dihydroguanosine 5'-triphosphate + H2O <=> Precursor Z + Diphosphate (R11372, EC 4.6.1.17). Catalysed by cyclic pyranopterin monophosphate synthase: moaC (GOM96_15190).
Step 3: Precursor Z => Molybdopterin. Precursor Z + 2 Thiocarboxy-[sulfur-carrier protein] <=> Molybdopterin + 2 Sulfur-carrier protein (R09395, EC 2.8.1.12). Catalysed by molybdopterin synthase catalytic subunit: moaE (GOM96_15200).
Step 4: Molybdopterin => Adenylated molybdopterin. ATP + Molybdopterin <=> Diphosphate + Adenylated molybdopterin (R09726, EC 2.7.7.75). Catalysed by molybdopterin adenylyltransferase: moaB (GOM96_07435).
Step 5: Adenylated molybdopterin => Molybdoenzyme molybdenum cofactor. Adenylated molybdopterin + Molybdate <=> Molybdoenzyme molybdenum cofactor + AMP + H2O (R09735, EC 2.10.1.1). Catalysed by molybdopterin molybdotransferase: GOM96_07430.

## Further reactions
GTP => 2,5-Diamino-6-(5-phospho-D-ribosylamino)pyrimidin-4(3H)-one. GTP + 4 H2O <=> Formate + 2,5-Diamino-6-(5-phospho-D-ribosylamino)pyrimidin-4(3H)-one + 2 Orthophosphate (R00425, EC 3.5.4.25). Catalysed by GTP cyclohydrolase II: ribA (GOM96_13470); 3,4-dihydroxy 2-butanone 4-phosphate synthase / GTP cyclohydrolase II: GOM96_13440.
7,8-Dihydroneopterin 3'-triphosphate => 6-Pyruvoyltetrahydropterin. 7,8-Dihydroneopterin 3'-triphosphate <=> 6-Pyruvoyltetrahydropterin + Triphosphate (R04286, EC 4.2.3.12). Catalysed by 6-pyruvoyltetrahydropterin/6-carboxytetrahydropterin synthase: queD.
7,8-Dihydroneopterin 3'-triphosphate <=> 7,8-Dihydromonapterin 3'-triphosphate (R11082, EC 5.1.99.7). Catalysed by D-erythro-7,8-dihydroneopterin triphosphate epimerase: folX (GOM96_15015), folX (GOM96_00755).
7,8-Dihydroneopterin => 7,8-Dihydroxanthopterin. 7,8-Dihydroneopterin + Oxygen <=> 7,8-Dihydroxanthopterin + Formate + Glycolaldehyde (R11037, EC 1.13.11.81). Catalysed by 7,8-dihydroneopterin aldolase/epimerase/oxygenase: folB.
7,8-Dihydroneopterin <=> 7,8-Dihydromonapterin (R11073, EC 5.1.99.8). Catalysed by 7,8-dihydroneopterin aldolase/epimerase/oxygenase: folB.
7,8-Dihydromonapterin => 5,6,7,8-Tetrahydromonapterin. 5,6,7,8-Tetrahydromonapterin + NADP+ <=> 7,8-Dihydromonapterin + NADPH + H+ (R11019, EC 1.5.1.50). Catalysed by dihydromonapterin reductase / dihydrofolate reductase: folM.
Dihydrofolate <=> Folate. Dihydrofolate + NAD+ <=> Folate + NADH + H+ (R02235, EC 1.5.1.3). Catalysed by dihydrofolate reductase: GOM96_09220.
Folate => Tetrahydrofolate. Tetrahydrofolate + 2 NAD+ <=> Folate + 2 NADH + 2 H+ (R00937, EC 1.5.1.3). Catalysed by dihydrofolate reductase: GOM96_09220.
Tetrahydrofolate <=> THF-L-glutamate. ATP + Tetrahydrofolate + L-Glutamate <=> ADP + Orthophosphate + THF-L-glutamate (R00942, EC 6.3.2.17). Catalysed by dihydrofolate synthase / folylpolyglutamate synthase: folC.
Folate => Tetrahydrofolate. Tetrahydrofolate + 2 NADP+ <=> Folate + 2 NADPH + 2 H+ (R00940, EC 1.5.1.3). Catalysed by dihydrofolate reductase: GOM96_09220.
Dihydrofolate <=> Folate. Dihydrofolate + NADP+ <=> Folate + NADPH + H+ (R02236, EC 1.5.1.3). Catalysed by dihydrofolate reductase: GOM96_09220.
Tetrahydrobiopterin => 4a-Hydroxytetrahydrobiopterin. L-Phenylalanine + Tetrahydrobiopterin + Oxygen <=> L-Tyrosine + 4a-Hydroxytetrahydrobiopterin (R07211, EC 1.14.16.1). Catalysed by phenylalanine-4-hydroxylase: GOM96_14200.
4a-Hydroxytetrahydrobiopterin => Dihydrobiopterin. 4a-Hydroxytetrahydrobiopterin <=> Dihydrobiopterin + H2O (R04734, EC 4.2.1.96). Catalysed by 4a-hydroxytetrahydrobiopterin dehydratase: GOM96_14195.
7,8-Dihydrobiopterin => Tetrahydrobiopterin. Tetrahydrobiopterin + NADP+ <=> 7,8-Dihydrobiopterin + NADPH + H+ (R11765, EC 1.5.1.3). Catalysed by dihydrofolate reductase: GOM96_09220.
Molybdoenzyme molybdenum cofactor => Guanylyl molybdenum cofactor. Molybdoenzyme molybdenum cofactor + GTP <=> Guanylyl molybdenum cofactor + Diphosphate (R11581, EC 2.7.7.77). Catalysed by molybdenum cofactor guanylyltransferase: mobA (GOM96_03140).
Chorismate => 4-Amino-4-deoxychorismate. Chorismate + L-Glutamine <=> 4-Amino-4-deoxychorismate + L-Glutamate (R01716, EC 2.6.1.85). Catalysed by para-aminobenzoate synthetase component I: pabB (GOM96_03535).
4-Amino-4-deoxychorismate => 4-Aminobenzoate. 4-Amino-4-deoxychorismate <=> 4-Aminobenzoate + Pyruvate (R05553, EC 4.1.3.38). Catalysed by 4-amino-4-deoxychorismate lyase: pabC (GOM96_05065).
THF-polyglutamate <=> THF-polyglutamate. ATP + THF-polyglutamate(n) + L-Glutamate <=> ADP + Orthophosphate + THF-polyglutamate(n+1) (R04241, EC 6.3.2.17). Catalysed by dihydrofolate synthase / folylpolyglutamate synthase: folC.

## Modules complete in this genome
Tetrahydrofolate biosynthesis, GTP => THF (M00126)
Molybdenum cofactor biosynthesis, GTP => molybdenum cofactor (M00880)
PreQ1 biosynthesis, GTP => 7-Aminomethyl-7-deazaguanine (M00988)
